Carbohydrate-active enzymes of one genome, by CAZy family (JGI protein ids).
Glycoside Hydrolases (GH) in 331 proteins; GlycosylTransferases (GT) in 115 proteins; Polysaccharide Lyases (PL) in 26 proteins; Carbohydrate Esterases (CE) in 39 proteins; Auxiliary Activitys (AA) in 110 proteins; Carbohydrate-Binding Modules (CBM) in 53 proteins

GH1
  286477
  291421
  295224
  286212
  292885
  295764
GH2
  293610
  298946
  289541
  285585
GH3
  285602
  297208
  292840
  299688
  290770
  285754
  299415
  294490
  294454
  286946
  290968
  292598
  293797
  296239
  290068
  299460
  290797
  288085
  288497
  285532
  286498
  288342
GH5
  295312
  290162
  298062
  294680
  290823
  286348
  297142
  291647
  294447
  295193
  290078
  293198
  286344
  288241
  287657
  295684
  294496
  294986
  288185
GH7
  294492
  296259
GH10
  296197
  291900
  289770
  289103
GH10+CBM1
  293913
GH11
  292289
GH12
  291694
  292160
  299952
  294391
GH13
  299017
  289459
  289707
  292503
  291627
  297991
GH13+GH133
  296091
GH13+GT5
  285898
  289460
GH15
  299235
GH15+CBM20
  291320
GH16
  293769
  294511
  287765
  287636
  298650
  290505
  286436
  291193
  294177
  298080
  293099
  297546
  292507
  289908
  293597
  297209
  290473
  290582
  293154
  295925
  289519
  294621
  299107
  293943
GH17
  286154
  286860
  297616
  297776
  291997
  297367
  288724
  293657
GH18
  290086
  290375
  286494
  285498
  289410
  297062
  290936
  287635
  293549
GH18+CBM18
  291557
  288506
GH18+GH81
  290508
GH20
  294140
  290583
  296263
GH23
  294032
GH27
  295304
  294848
  298139
  292740
  295046
GH27+CBM1
  299565
GH27+CBMnc
  297392
GH28
  288932
  291362
  299721
  289847
  294174
  286784
  290133
  295881
  293440
  293746
GH29
  296967
  289694
  292528
GH30
  289443
GH31
  296624
  285020
  293740
  289079
  295658
  290109
  293993
  291090
  299062
  294996
  295546
GH32
  297524
  285801
  292022
  293608
GH33
  291184
GH35
  285529
  289141
  297900
  290229
GH36
  287215
GH37
  290859
  298330
GH38
  288805
GH39
  291663
  285289
GH43
  285242
  291652
  299520
  289981
  297629
  292986
  298493
  290623
  290063
  285794
  296743
  288422
  298362
  288543
GH43+CBM32
  295421
  293195
GH43+CBM35
  297820
  294792
GH43+CBM91
  286813
  292680
GH43+CBMnc
  288492
  287776
GH43+GH18+GT2
  285143
GH45
  293203
  286354
  296835
  298404
GH47
  290912
  299253
  294880
  295961
  296502
  285324
  291534
  297695
  298805
  296673
  297732
GH51
  291433
  291292
  298579
GH53
  285057
  293205
  290716
GH55
  288073
  294033
  291217
  290906
GH62
  289233
GH63
  287130
GH64
  292563
GH65+CBM32
  299324
GH71
  291049
  295158
  293334
  294195
  292419
  297760
  296121
  290634
  291575
GH72
  290720
  290681
  295492
GH72+CBM43
  295263
  291904
GH75
  289470
GH76
  296211
  297369
  294557
  294370
  286014
  292736
  297196
  290106
  290652
  288484
GH78
  290440
  285440
  288191
  292335
  287249
  285105
  297541
  285816
GH79
  290182
  294970
  293417
  285847
  288585
  285784
  298140
  291363
GH81
  285011
GH88
  289153
GH92
  292839
  293557
  291368
  297080
  290069
  291261
  297129
GH93
  291898
  287536
GH95
  293586
  285573
  285827
GH105
  293015
  296818
  299341
  287212
GH106
  296266
GH115
  288205
  285878
GH125
  297495
  290478
  294017
GH127
  285287
GH128
  294269
  299557
GH131
  287335
GH131+CBM1
  288351
GH132
  295512
GH135
  285261
GH140
  297753
GH146
  292759
GH152+GH2
  296383
GH154
  287119
GHnc
  289993
  299871
  293403
  286638
  287106
  292331
  291061
  298489
  295521
  289496
  288127
  288959
  298151
  288583
  295522
  285451
  298851
  289759
  292647
  299265
  292484
  289121
  293085
GT1
  298176
  296402
  295178
  287860
  295853
  295617
  287449
  296287
  299323
  299683
  293404
  286521
  293356
  299527
  288341
GT2
  292777
  286934
  293194
  291987
  292504
  289406
  286935
  291264
  285544
  288173
  293617
  289039
  292385
  291029
  297411
  296007
  287137
  287633
  292156
GT3
  295798
GT4
  287651
  298016
  285969
  299751
GT8
  293373
  285288
  295729
  295027
  294050
  297102
GT15
  293745
  296677
  298021
GT20
  288310
  290257
  292098
GT21
  292620
GT22
  285302
  299329
  297358
  290774
GT24
  284987
GT32
  297195
  293925
  297855
  289776
GT33
  294302
GT34
  295131
  297162
  297472
GT35
  293215
GT39
  298684
  287194
  298431
GT41
  286925
GT48
  291365
  295261
GT50
  299348
GT57
  295914
  286690
GT58
  285711
GT59
  298923
GT61
  292909
GT62
  286635
  290718
  294093
GT66
  291133
GT69
  287473
  293849
  292334
GT76
  295236
GT90
  291307
  287173
  294048
GTnc
  293634
  289038
  297198
  296354
  285990
  294311
  290074
  285487
  292508
  291265
  290237
  298078
  294112
  286587
  285622
  297587
  295057
  295784
  288887
  294176
  291751
  285414
  296868
PL1
  290448
  286781
  290324
  295124
  297320
  289058
  291346
PL1+CBM1
  285591
PL3
  295226
  291400
  294392
  292529
  290156
  299488
  286723
  285284
  291910
PL4
  289963
  289578
  292677
  297658
  285213
PL9
  294303
PL26
  288164
  294827
PL42
  289337
CE1
  293921
  286169
CE4
  284997
  299814
  292157
  285066
CE5
  295364
  290140
  292570
  297212
  297100
  288415
  288232
  292940
  291897
  289677
  290676
  294587
  296618
  296218
  297662
  293316
CE8
  287534
  290297
  285589
CE9
  298156
  299614
CE12
  289839
  299251
  293785
  292987
CE15
  291235
CE16
  287068
  293347
  298342
CEnc
  294358
  293029
AA1
  289128
  286774
  296514
  287411
  291285
  286362
  285140
  285224
  296155
  296364
  295977
  289866
  293152
  298601
  294509
  294839
  287410
  292248
  291284
  295858
AA2
  297561
  287371
  291556
  296394
  294776
  298918
AA3
  288909
  296790
  296858
  288035
  292727
  297131
  290558
  291787
  294089
  291554
  287838
  291859
  285535
  295994
  286495
  296653
  290881
  286279
  296475
  296397
  292845
  285550
  293570
  290461
  288498
  291005
  293957
  297839
  291615
  289453
  294356
  290655
  292875
  291246
  295841
  297580
  299392
  296917
  297228
  292880
  288286
  289331
  287226
AA4
  294813
  295511
  286579
  288154
AA5
  299130
  294179
AA6
  288827
AA7
  294279
  297788
  294665
  299416
AA8+AA3
  290841
AA8+AA3+CBM1
  293697
AA9
  285195
  286343
  293698
  286865
  286513
  297958
  293885
  291484
  299055
  286419
  285316
  291594
  288386
AA9+CBM1
  287779
  296568
AA11
  298169
  297486
  299386
  291653
  298326
  289165
AA14
  294833
AA16
  286588
CBM1
  289874
CBM1+GH10
  295648
CBM1+GH6
  288350
CBM18
  293982
  295266
CBM18+AA7
  293068
CBM18+CBM18+AA1
  293469
CBM18+CBM18+CBM18
  293233
CBM18+CBM18+CBM18+AA5
  291468
CBM18+CBM18+GH18
  287733
CBM18+CE4
  289407
CBM18+CE4+CBM18+CBM18+CBM18
  299827
CBM18+GH16
  295888
CBM18+GH18
  289564
  285146
CBM21
  286668
CBM48
  290006
CBM48+GH13
  298414
CBM50
  287234
  296659
CBM50+CBM50
  287698
CBM50+CBM50+CBM50
  293442
  285147
  289565
CBM50+CBM50+CBM50+CBM50
  287732
CBM52
  294539
  298788
CBM63
  296715
  292475
  291558
CBMnc
  289780

This is Botryosphaeria dothidea (Botdo1_1).